# Protein translocation > nucleus > nucleocytoplasmic transport > nuclear pore complex (NPC)

Organism: Chara braunii
Source: MapMan bin assignment (PLAZA 5.0)

Protein translocation > nucleus > nucleocytoplasmic transport > nuclear pore complex (NPC) > outer ring (8):
CBR_g20363, CBR_g22430, CBR_g26176, CBR_g29549, CBR_g34675, CBR_g39814, CBR_g54315, CBR_g55211

Protein translocation > nucleus > nucleocytoplasmic transport > nuclear pore complex (NPC) > inner ring (4):
CBR_g37692, CBR_g4593, CBR_g49522, CBR_g5647

Protein translocation > nucleus > nucleocytoplasmic transport > nuclear pore complex (NPC) > linker subcomplex (2):
CBR_g22013, CBR_g4043

Protein translocation > nucleus > nucleocytoplasmic transport > nuclear pore complex (NPC) > transmembrane ring (2):
CBR_g11193 CBR_g4853

Protein translocation > nucleus > nucleocytoplasmic transport > nuclear pore complex (NPC) > nuclear basket (2):
CBR_g38869, CBR_g33916

Protein translocation > nucleus > nucleocytoplasmic transport > nuclear pore complex (NPC) > central subcomplex (9):
CBR_g19844, CBR_g19847, CBR_g21126, CBR_g21943, CBR_g34675, CBR_g39502, CBR_g44943, CBR_g66690, CBR_g66696

Protein translocation > nucleus > nucleocytoplasmic transport > nuclear pore complex (NPC) > cytoplasmic filaments (1):
CBR_g15955

Identifier: 23.5.1.1
Parent bin: Protein translocation > nucleus > nucleocytoplasmic transport
Child terms with annotated genes: Protein translocation > nucleus > nucleocytoplasmic transport > nuclear pore complex (NPC) > outer ring (8); Protein translocation > nucleus > nucleocytoplasmic transport > nuclear pore complex (NPC) > inner ring (4); Protein translocation > nucleus > nucleocytoplasmic transport > nuclear pore complex (NPC) > linker subcomplex (2); Protein translocation > nucleus > nucleocytoplasmic transport > nuclear pore complex (NPC) > transmembrane ring (2); Protein translocation > nucleus > nucleocytoplasmic transport > nuclear pore complex (NPC) > nuclear basket (2); Protein translocation > nucleus > nucleocytoplasmic transport > nuclear pore complex (NPC) > central subcomplex (9); Protein translocation > nucleus > nucleocytoplasmic transport > nuclear pore complex (NPC) > cytoplasmic filaments (1)
